Molybdopterin biosynthesis in Seongchinamella sediminis

Class: Cofactor biosynthesis. Proteins placed by automatic annotation (unreviewed entries).

Member: molybdopterin synthase (EC 2.8.1.12). Genes: moaE (DWB85_17840, A0A3L7DV64)
  2 [molybdopterin-synthase sulfur-carrier protein]-C-terminal-Gly-aminoethanethioate + cyclic pyranopterin phosphate + H2O = molybdopterin + 2 [molybdopterin-synthase sulfur-carrier protein]-C-terminal Gly-Gly + 2 H(+) [RHEA:26333]
Member: molybdopterin molybdotransferase (EC 2.10.1.1). Genes: DWB85_13350 (A0A3L7DUU6)
  adenylyl-molybdopterin + molybdate = Mo-molybdopterin + AMP + H(+) [RHEA:35047]
Member: GTP 3',8-cyclase (EC 4.1.99.22). Genes: moaA (DWB85_15555, A0A3L7DXU2)
  GTP + AH2 + S-adenosyl-L-methionine = (8S)-3',8-cyclo-7,8-dihydroguanosine 5'-triphosphate + 5'-deoxyadenosine + L-methionine + A + H(+) [RHEA:49576]
Member: cyclic pyranopterin monophosphate synthase (EC 4.6.1.17). Genes: moaC (DWB85_17850, A0A3L7DWS4)
  (8S)-3',8-cyclo-7,8-dihydroguanosine 5'-triphosphate = cyclic pyranopterin phosphate + diphosphate [RHEA:49580]
Other members. Genes: moaB (DWB85_13345, A0A3L7DVZ2)
